RNA biosynthesis > RNA polymerase II-dependent transcription > RNA polymerase-II assembly and nuclear import > nuclear import factor (GPN2/QQT1)
Brassica oleracea, MapMan bin assignment (PLAZA 5.0)

Identifier: 15.3.1.4
Parent bin: RNA biosynthesis > RNA polymerase II-dependent transcription > RNA polymerase-II assembly and nuclear import

Genes assigned to this bin (1):
- BolC4t23446H
